Araha.30828s0011 targets
Arabidopsis halleri, PlantRegMap

Method: promoter scan with the factor's binding motif, no further support

Genes with the motif in their promoter (573):
Araha.3538s0004, Araha.18038s0004, Araha.5903s0003, Araha.0769s0003, Araha.31801s0002, Araha.6422s0001, Araha.20697s0002, Araha.1811s0002, Araha.2125s0005, Araha.7683s0001, Araha.0792s0006, Araha.4687s0006, Araha.24952s0001, Araha.2295s0001, Araha.3403s0007, Araha.5052s0016, Araha.7900s0015, Araha.25567s0003, Araha.17874s0002, Araha.5333s0002, Araha.5099s0004, Araha.6751s0003, Araha.2370s0003, Araha.26553s0001, Araha.0550s0025,
Araha.16265s0002, Araha.38956s0001, Araha.2584s0004, Araha.10499s0001, Araha.6061s0005, Araha.16821s0001, Araha.43842s0001, Araha.15608s0003, Araha.27603s0002, Araha.22999s0006, Araha.5635s0017, Araha.1865s0001, Araha.3212s0004, Araha.16118s0006, Araha.5506s0004, Araha.39269s0002, Araha.5714s0003, Araha.59386s0001, Araha.68467s0004, Araha.13178s0018, Araha.47880s0001, Araha.29752s0004, Araha.8378s0008, Araha.5264s0002, Araha.11737s0010,
Araha.17470s0006, Araha.0572s0004, Araha.4543s0006, Araha.54171s0002, Araha.4530s0001, Araha.37351s0001, Araha.15429s0005, Araha.6343s0004, Araha.1261s0001, Araha.12673s0001, Araha.29128s0002, Araha.23330s0009, Araha.6196s0003, Araha.29758s0001, Araha.22650s0007, Araha.2280s0013, Araha.2490s0019, Araha.9823s0001, Araha.2756s0001, Araha.23873s0002, Araha.8386s0003, Araha.20758s0002, Araha.19411s0002, Araha.8800s0003, Araha.0971s0015,
Araha.8306s0014, Araha.23995s0003, Araha.11917s0003, Araha.41332s0002, Araha.2190s0005, Araha.9128s0004, Araha.7837s0008, Araha.1325s0001, Araha.15447s0009, Araha.4881s0006, Araha.5826s0011, Araha.0283s0005, Araha.3093s0011, Araha.25430s0001, Araha.12096s0002, Araha.2321s0010, Araha.40035s0004, Araha.13924s0004, Araha.1061s0002, Araha.8073s0001, Araha.7513s0006, Araha.4647s0011, Araha.9507s0009, Araha.3205s0028, Araha.5857s0002,
Araha.25485s0006, Araha.5970s0002, Araha.0617s0002, Araha.8490s0007, Araha.11900s0003, Araha.4056s0025, Araha.57029s0002, Araha.7283s0013, Araha.10973s0004, Araha.39348s0002, Araha.21010s0015, Araha.6662s0004, Araha.14454s0006, Araha.16136s0002, Araha.1744s0016, Araha.18863s0003, Araha.7961s0007, Araha.1729s0006, Araha.2471s0018, Araha.43914s0003, Araha.67868s0002, Araha.4425s0006, Araha.13048s0004, Araha.57010s0001, Araha.4940s0010,
Araha.9281s0001, Araha.7400s0001, Araha.2866s0003, Araha.24650s0001, Araha.0971s0021, Araha.6618s0002, Araha.0306s0008, Araha.0408s0010, Araha.23593s0004, Araha.3365s0002, Araha.8490s0016, Araha.17454s0016, Araha.5777s0008, Araha.8705s0004, Araha.9536s0012, Araha.37657s0001, Araha.3284s0006, Araha.8400s0002, Araha.12526s0001, Araha.3806s0010, Araha.8335s0014, Araha.7805s0007, Araha.14524s0007, Araha.11756s0032, Araha.55677s0001,
Araha.3809s0007, Araha.12521s0001, Araha.5540s0015, Araha.28394s0005, Araha.13532s0002, Araha.1615s0008, Araha.5498s0022, Araha.4827s0001, Araha.6098s0003, Araha.34496s0002, Araha.1786s0013, Araha.1971s0005, Araha.4425s0017, Araha.5004s0015, Araha.3868s0013, Araha.6120s0001, Araha.23701s0007, Araha.59386s0002, Araha.13948s0001, Araha.3495s0014, Araha.12776s0005, Araha.24650s0004, Araha.0439s0007, Araha.2050s0007, Araha.39640s0002,
Araha.0746s0009, Araha.2426s0003, Araha.16686s0001, Araha.6366s0015, Araha.7024s0003, Araha.11756s0033, Araha.5509s0001, Araha.19571s0001, Araha.5946s0004, Araha.7109s0013, Araha.30034s0001, Araha.2280s0009, Araha.17634s0003, Araha.38516s0001, Araha.6332s0001, Araha.41366s0001, Araha.16790s0001, Araha.15705s0010, Araha.8625s0003, Araha.2754s0005, Araha.2633s0002, Araha.21083s0003, Araha.0034s0003, Araha.9836s0005, Araha.4629s0006,
Araha.3015s0002, Araha.18373s0001, Araha.21704s0002, Araha.14227s0012, Araha.29128s0004, Araha.13434s0001, Araha.27704s0002, Araha.18545s0006, Araha.21185s0006, Araha.15288s0002, Araha.0550s0039, Araha.7647s0003, Araha.10135s0005, Araha.1845s0002, Araha.10817s0004, Araha.2210s0006, Araha.28654s0001, Araha.28244s0001, Araha.1853s0005, Araha.9569s0002, Araha.4654s0001, Araha.11287s0001, Araha.3358s0012, Araha.1657s0005, Araha.3205s0025,
Araha.5942s0006, Araha.41179s0002, Araha.1433s0010, Araha.14524s0008, Araha.25327s0005, Araha.35014s0003, Araha.1323s0014, Araha.4300s0011, Araha.4486s0001, Araha.14840s0003, Araha.44914s0004, Araha.4531s0010, Araha.4753s0002, Araha.8830s0004, Araha.6040s0002, Araha.0850s0007, Araha.9377s0001, Araha.2211s0003, Araha.5318s0004, Araha.1822s0003, Araha.2341s0001, Araha.46254s0001, Araha.44397s0001, Araha.1295s0018, Araha.27115s0002,
Araha.54197s0001, Araha.47992s0001, Araha.10973s0002, Araha.0420s0001, Araha.49268s0002, Araha.2119s0014, Araha.3974s0003, Araha.2734s0004, Araha.5144s0001, Araha.18293s0001, Araha.6012s0001, Araha.1657s0006, Araha.24446s0001, Araha.24955s0006, Araha.2056s0007, Araha.5864s0002, Araha.0173s0003, Araha.1615s0007, Araha.1407s0004, Araha.13266s0005, Araha.9547s0002, Araha.25074s0001, Araha.28819s0001, Araha.38268s0001, Araha.9570s0002,
Araha.72512s0002, Araha.10590s0008, Araha.43167s0001, Araha.10135s0004, Araha.6308s0001, Araha.66166s0001, Araha.15429s0006, Araha.17356s0002, Araha.11658s0003, Araha.18229s0003, Araha.6052s0001, Araha.6556s0004, Araha.15352s0003, Araha.32525s0001, Araha.54322s0003, Araha.58155s0001, Araha.11756s0077, Araha.4538s0032, Araha.25182s0008, Araha.65164s0001, Araha.10082s0002, Araha.7999s0001, Araha.27928s0005, Araha.10817s0006, Araha.3403s0036,
Araha.2133s0015, Araha.41812s0007, Araha.1138s0014, Araha.30768s0002, Araha.2211s0001, Araha.4429s0001, Araha.1995s0001, Araha.8625s0007, Araha.41742s0002, Araha.15719s0014, Araha.13920s0008, Araha.30823s0001, Araha.2310s0012, Araha.18703s0001, Araha.11756s0058, Araha.22383s0001, Araha.2224s0001, Araha.0490s0006, Araha.7109s0010, Araha.28137s0002, Araha.23368s0017, Araha.1578s0030, Araha.15627s0008, Araha.1448s0007, Araha.17827s0001,
Araha.53482s0001, Araha.27768s0008, Araha.40718s0003, Araha.23701s0002, Araha.6542s0007, Araha.9809s0001, Araha.11209s0003, Araha.5101s0007, Araha.44298s0001, Araha.7562s0021, Araha.10072s0007, Araha.2597s0020, Araha.16094s0001, Araha.35795s0001, Araha.5970s0007, Araha.8400s0001, Araha.5579s0002, Araha.17851s0005, Araha.53598s0002, Araha.11909s0005, Araha.23444s0005, Araha.12369s0004, Araha.28833s0008, Araha.1138s0015, Araha.2490s0021,
Araha.1323s0010, Araha.16804s0004, Araha.15933s0002, Araha.53803s0001, Araha.32546s0001, Araha.24127s0008, Araha.29284s0008, Araha.8553s0006, Araha.1325s0007, Araha.24127s0012, Araha.26186s0008, Araha.52433s0002, Araha.18332s0001, Araha.4531s0004, Araha.9536s0008, Araha.14088s0004, Araha.26208s0001, Araha.25074s0002, Araha.1167s0001, Araha.8755s0006, Araha.10683s0005, Araha.3112s0004, Araha.39826s0001, Araha.9960s0001, Araha.14034s0003,
Araha.0550s0048, Araha.38372s0004, Araha.21679s0003, Araha.3974s0013, Araha.8888s0004, Araha.5002s0002, Araha.15521s0014, Araha.5605s0002, Araha.9057s0004, Araha.10415s0009, Araha.11756s0350, Araha.10817s0011, Araha.27014s0009, Araha.1407s0003, Araha.7913s0002, Araha.19885s0001, Araha.8819s0022, Araha.10294s0029, Araha.5406s0007, Araha.6740s0003, Araha.24955s0007, Araha.6751s0002, Araha.5008s0004, Araha.12291s0008, Araha.4940s0011,
Araha.8816s0003, Araha.43838s0002, Araha.11948s0001, Araha.8789s0003, Araha.5836s0001, Araha.0393s0001, Araha.5498s0006, Araha.0482s0003, Araha.3424s0001, Araha.15805s0004, Araha.0765s0002, Araha.46199s0001, Araha.8407s0003, Araha.5318s0003, Araha.16647s0004, Araha.4080s0003, Araha.9554s0002, Araha.9507s0006, Araha.6365s0002, Araha.6292s0001, Araha.27173s0001, Araha.37170s0001, Araha.13692s0024, Araha.5359s0001, Araha.7528s0001,
Araha.23687s0001, Araha.5636s0004, Araha.14143s0003, Araha.9599s0002, Araha.48336s0005, Araha.11756s0292, Araha.11551s0016, Araha.1138s0021, Araha.0889s0005, Araha.19157s0011, Araha.10778s0002, Araha.27996s0007, Araha.2296s0022, Araha.56555s0001, Araha.9059s0005, Araha.10160s0001, Araha.18617s0002, Araha.27528s0001, Araha.30351s0003, Araha.39810s0001, Araha.3111s0001, Araha.20765s0001, Araha.24857s0002, Araha.6824s0001, Araha.9764s0014,
Araha.1252s0011, Araha.40074s0003, Araha.12133s0002, Araha.4249s0014, Araha.3305s0002, Araha.13053s0001, Araha.40563s0001, Araha.0602s0024, Araha.27768s0005, Araha.61505s0002, Araha.0783s0005, Araha.3093s0012, Araha.18757s0001, Araha.8312s0005, Araha.10304s0008, Araha.1084s0012, Araha.18448s0004, Araha.2541s0005, Araha.8490s0013, Araha.6292s0002, Araha.5904s0007, Araha.6538s0008, Araha.10522s0004, Araha.50576s0002, Araha.11126s0007,
Araha.4940s0013, Araha.13423s0001, Araha.1658s0002, Araha.26664s0002, Araha.38777s0001, Araha.22283s0003, Araha.0722s0003, Araha.30768s0005, Araha.17969s0004, Araha.4706s0009, Araha.5498s0017, Araha.2426s0002, Araha.10835s0001, Araha.0351s0001, Araha.11325s0003, Araha.20653s0002, Araha.12348s0005, Araha.24206s0001, Araha.2479s0001, Araha.15294s0004, Araha.12408s0001, Araha.5682s0002, Araha.47829s0001, Araha.7640s0008, Araha.32383s0001,
Araha.16776s0002, Araha.9315s0001, Araha.7254s0016, Araha.1612s0017, Araha.1435s0013, Araha.14813s0004, Araha.5421s0004, Araha.22087s0001, Araha.2133s0013, Araha.10452s0001, Araha.35375s0001, Araha.4747s0013, Araha.7878s0001, Araha.6542s0008, Araha.21615s0002, Araha.57029s0003, Araha.8674s0001, Araha.4940s0016, Araha.16807s0003, Araha.4954s0007, Araha.6740s0006, Araha.11658s0004, Araha.12966s0001, Araha.15521s0004, Araha.4249s0005,
Araha.32752s0001, Araha.15521s0018, Araha.7802s0024, Araha.5054s0001, Araha.5855s0001, Araha.16136s0003, Araha.10004s0004, Araha.10294s0011, Araha.6812s0002, Araha.2716s0004, Araha.7369s0011, Araha.18501s0001, Araha.1790s0004, Araha.4496s0004, Araha.1474s0009, Araha.3802s0009, Araha.0689s0012, Araha.23747s0003, Araha.2687s0008, Araha.30867s0004, Araha.0550s0009, Araha.2177s0015, Araha.30823s0002, Araha.3105s0035, Araha.17470s0011,
Araha.8439s0003, Araha.26259s0005, Araha.16688s0005, Araha.12575s0008, Araha.8092s0009, Araha.6824s0002, Araha.3878s0001, Araha.5160s0001, Araha.9507s0010, Araha.20257s0001, Araha.28137s0003, Araha.3403s0008, Araha.14017s0001, Araha.10129s0002, Araha.12369s0003, Araha.3284s0028, Araha.0513s0003, Araha.7369s0004, Araha.34831s0001, Araha.11756s0424, Araha.21846s0001, Araha.9118s0004, Araha.10499s0009
